A KEGG organism pathway
Organism: Methylophaga frappieri (Prokaryotes > Bacteria > other Gammaproteobacteria > Methylophaga)
Genes are placed on KEGG's reference pathway by orthology. The organism may not use every step.
Only part of this genome's gene assignments is listed here.

## Reaction sequence 1
(1) D-Fructose 6-phosphate <=> D-Mannose 6-phosphate. D-Mannose 6-phosphate <=> D-Fructose 6-phosphate (R00772, EC 5.3.1.8). Catalysed by mannose-1-phosphate guanylyltransferase / mannose-6-phosphate isomerase: Q7C_2288.
(2) D-Mannose 6-phosphate <=> D-Mannose 1-phosphate (R01818, EC 5.4.2.8). Catalysed by phosphomannomutase: Q7C_729; phosphomannomutase / phosphoglucomutase: Q7C_2284.
(3) D-Mannose 1-phosphate => GDP-mannose. GTP + D-Mannose 1-phosphate <=> Diphosphate + GDP-mannose (R00885, EC 2.7.7.13). Catalysed by mannose-1-phosphate guanylyltransferase / mannose-6-phosphate isomerase: Q7C_2288.

## Reaction sequence 2
(1) GDP-mannose => GDP-4-dehydro-6-deoxy-D-mannose. GDP-mannose <=> GDP-4-dehydro-6-deoxy-D-mannose + H2O (R00888, EC 4.2.1.47). Catalysed by GDPmannose 4,6-dehydratase: Q7C_2294, Q7C_2300.
(2) GDP-4-dehydro-6-deoxy-D-mannose => GDP-6-deoxy-D-talose. GDP-6-deoxy-D-talose + NAD+ <=> GDP-4-dehydro-6-deoxy-D-mannose + NADH + H+ (R03396, EC 1.1.1.135). Catalysed by GDP-6-deoxy-D-talose 4-dehydrogenase: Q7C_2301. Alternatively: GDP-6-deoxy-D-talose + NADP+ <=> GDP-4-dehydro-6-deoxy-D-mannose + NADPH + H+ (R03398, EC 1.1.1.135). Catalysed by GDP-6-deoxy-D-talose 4-dehydrogenase: Q7C_2301.

## Further reactions
D-Fructose => D-Fructose 6-phosphate. ATP + D-Fructose <=> ADP + D-Fructose 6-phosphate (R00760, EC 2.7.1.4). Catalysed by fructokinase: Q7C_245.
D-Fructose 1,6-bisphosphate => D-Fructose 6-phosphate. D-Fructose 1,6-bisphosphate + H2O <=> D-Fructose 6-phosphate + Orthophosphate (R00762, EC 3.1.3.11). Catalysed by fructose-1,6-bisphosphatase I: Q7C_1961.
D-Fructose 1,6-bisphosphate <=> D-Glyceraldehyde 3-phosphate. D-Fructose 1,6-bisphosphate <=> Glycerone phosphate + D-Glyceraldehyde 3-phosphate (R01068, EC 4.1.2.13). Catalysed by fructose-bisphosphate aldolase, class II: Q7C_2155.
D-Glyceraldehyde 3-phosphate <=> Glycerone phosphate (R01015, EC 5.3.1.1). Catalysed by triosephosphate isomerase (TIM): Q7C_1215.
D-Fructose => D-Fructose 1-phosphate. ATP + D-Fructose <=> ADP + D-Fructose 1-phosphate (R00866, EC 2.7.1.3). Catalysed by ketohexokinase: Q7C_1302.
D-Fructose 1-phosphate <=> Glycerone phosphate + D-Glyceraldehyde (R02568, EC 4.1.2.13). Catalysed by fructose-bisphosphate aldolase, class II: Q7C_2155.
D-Mannose => D-Mannose 6-phosphate. Protein N(pi)-phospho-L-histidine + D-Mannose <=> Protein histidine + D-Mannose 6-phosphate (R02630, EC 2.7.1.191). Catalysed by mannose PTS system EIIA component: Q7C_1699.
L-Fuculose 1-phosphate => (S)-Lactaldehyde + Glycerone phosphate. L-Fuculose 1-phosphate <=> Glycerone phosphate + (S)-Lactaldehyde (R02262, EC 4.1.2.17). Catalysed by L-fuculose-phosphate aldolase: Q7C_1384.
D-Mannitol 1-phosphate <=> Mannitol. D-Mannitol 1-phosphate + H2O <=> Mannitol + Orthophosphate (R02167, EC 3.1.3.22). Catalysed by mannitol-1-/sugar-/sorbitol-6-/2-deoxyglucose-6-phosphatase: Q7C_974.

Name of this pathway: Fructose and mannose metabolism - Methylophaga frappieri
KEGG pathway mec00051
Class: Metabolism > Carbohydrate metabolism

## Modules complete in this genome
GDP-Man biosynthesis, Fru-6P => GDP-Man (M01000)
GDP-6-deoxy-Tal biosynthesis, GDP-Man => GDP-6-deoxy-Tal (M01019)
